A KEGG organism pathway
Organism: Nostocoides sp. HKS02 (Prokaryotes > Bacteria > Actinomycetota > Nostocoides)
The steps and any description are KEGG's general ones. This genome's genes are matched to them by orthology.

Interactions and regulation (reference wiring, genes placed by orthology)
  Sulfate/Thiosulfate is linked to the complex of cysA + cysW + cysT (relation type not given).
  Orthophosphate is linked to the complex of GKE56_14640 [pstB] + pstA + pstC + pstS (relation type not given).
  Alkanesulfonate is linked to the complex of GKE56_12550 [ssuB] + GKE56_12555 [ssuC] + GKE56_12560 [ssuA] (relation type not given).
  Lipo-oligosaccharide is linked to the complex of GKE56_02455 [nodI] + GKE56_02460 [nodJ]/GKE56_02465 [nodJ] (relation type not given).
  Spermidine/Putrescine is linked to the complex of potA + GKE56_07805 [potB] + GKE56_07800 [potC] + GKE56_07815 [potD] (relation type not given).
  Fe3+ is linked to the complex of GKE56_02760 [afuC] + GKE56_02765 [afuB] + GKE56_02770 [afuA] (relation type not given).
  Molybdate is linked to the complex of GKE56_14970 [modC] + modB + modA (relation type not given).
  L-Cystine is linked to GKE56_13270 [tcyC] (relation type not given).
  L-Glutamate is linked to the complex of GKE56_02795 [gluA] + GKE56_02790 [gluB] (relation type not given).
  Maltose/Maltodextrin is linked to ugpC (relation type not given).
  Betaine/Choline/L-Proline is linked to the complex of GKE56_12340 [opuA] + GKE56_12330 [opuBD]/GKE56_12335 [opuBD] + GKE56_12325 [opuC] (relation type not given).
  Galactose oligosaccharide/Cyclomaltodextrin/Maltodextrin is linked to ugpC (relation type not given).
  L-Valine/L-Leucine/L-Isoleucine is linked to the complex of GKE56_03980 [livF] + GKE56_11515 [livG] + GKE56_03990 [livM] + GKE56_03995 [livH] + GKE56_04000 [livK] (relation type not given).
  Melibiose/Raffinose/Isomaltotriose is linked to the complex of ugpC + GKE56_05565 [msmG]/GKE56_07300 [msmG] + GKE56_05570 [msmF]/GKE56_07305 [msmF] + GKE56_05575 [msmE]/GKE56_07325 [msmE] (relation type not given).
  Mannitol/D-Sorbitol is linked to the complex of ugpC + GKE56_13365 [smoG] + GKE56_13370 [smoF] (relation type not given).
  Sucrose/Maltose/alpha,alpha-Trehalose is linked to ugpC (relation type not given).
  Oligopeptide is linked to the complex of GKE56_08885 [oppF]/GKE56_14035 [oppF] + GKE56_08890 [oppD] + GKE56_08895 [oppC] + GKE56_08900 [oppB] + GKE56_08905 [oppA] (relation type not given).
  alpha,alpha-Trehalose/Maltose is linked to the complex of GKE56_06225 [thuG] + GKE56_06220 [thuF] + GKE56_06215 [thuE] (relation type not given).
  Cellobiose is linked to ugpC (relation type not given).
  alpha-1,5-L-Arabinobiose/alpha-1,5-L-Arabinotriose/alpha-1,5-L-Arabinotetraose is linked to ugpC (relation type not given).
  Chitobiose is linked to ugpC (relation type not given).
  Phospholipid is linked to the complex of GKE56_10475 [mlaF] + GKE56_10465 [mlaE]/GKE56_10470 [mlaE] + GKE56_10435 [mlaD] group (GKE56_10435 [mlaD], GKE56_10440 [mlaD], GKE56_10455 [mlaD], GKE56_10445 [mlaD], GKE56_16125 [mlaD], GKE56_10460 [mlaD]) (relation type not given).
  D-Glucose/D-Mannose is linked to ugpC (relation type not given).
  Adenosine/Inosine/Uridine is linked to the complex of GKE56_00325 [bmpA] + GKE56_00330 [nupA] (relation type not given).
  Zinc cation is linked to the complex of GKE56_02690 [znuC] + GKE56_02685 [znuB] (relation type not given).
  D-Xylose is linked to the complex of GKE56_13425 [xylG] + GKE56_13430 [xylH] + GKE56_13420 [xylF] (relation type not given).
  AI-2/D-Ribose/D-Xylose is linked to the complex of GKE56_14120 [rbsA]/GKE56_14360 [rbsA]/GKE56_05720 [rbsA] + GKE56_05715 [rbsC]/GKE56_14125 [rbsC]/GKE56_14355 [rbsC] + GKE56_05710 [rbsB]/GKE56_14115 [rbsB]/GKE56_14365 [rbsB] (relation type not given).
  Cobalt ion is linked to the complex of cbiQ + GKE56_01815 [cbiM] + GKE56_01805 [cbiO] (relation type not given).
  Nickel is linked to the complex of cbiQ + GKE56_01815 [cbiM] + GKE56_01805 [cbiO] (relation type not given).
  Biotin is linked to GKE56_04765 [bioY] (relation type not given).
  D-Fructose is linked to the complex of GKE56_12165 [frcA] + GKE56_12170 [frcC] + GKE56_12175 [frcB] (relation type not given).
  Biotin is linked to the complex of GKE56_06590 [ecfT] + GKE56_04765 [bioY] (relation type not given).

Genes
  GKE56_08025: sulfate ABC transporter substrate-binding protein [K23163]
  cysT (GKE56_08020): sulfate ABC transporter permease subunit CysT [K02046]
  cysW (GKE56_08015): sulfate ABC transporter permease subunit CysW [K02047]
  cysA (GKE56_08010): sulfate ABC transporter ATP-binding protein [K02045; EC 7.3.2.3]
  GKE56_12560: ABC transporter substrate-binding protein [K15553]
  GKE56_12555: ABC transporter permease subunit [K15554]
  GKE56_12550: ATP-binding cassette domain-containing protein [K15555; EC 7.6.2.14]
  modA (GKE56_14980): molybdate ABC transporter substrate-binding protein [K02020]
  modB (GKE56_14975): molybdate ABC transporter permease subunit [K02018]
  GKE56_14970: ATP-binding cassette domain-containing protein [K02017; EC 7.3.2.5]
  GKE56_02770: extracellular solute-binding protein [K02012]
  GKE56_02765: ABC transporter permease subunit [K02011]
  GKE56_02760: ATP-binding cassette domain-containing protein [K02010; EC 7.2.2.7]
  GKE56_07815: extracellular solute-binding protein [K11069]
  GKE56_07800: ABC transporter permease subunit [K11070]
  GKE56_07805: ABC transporter permease subunit [K11071]
  potA (GKE56_07810): polyamine ABC transporter ATP-binding protein [K11072; EC 7.6.2.11]
  GKE56_12325: glycine/betaine ABC transporter substrate-binding protein [K05845]
  GKE56_12330: ABC transporter permease subunit [K05846]
  GKE56_12335: ABC transporter permease subunit [K05846]
  GKE56_12340: ATP-binding cassette domain-containing protein [K05847; EC 7.6.2.9]
  ugpC (GKE56_14860): sn-glycerol-3-phosphate ABC transporter ATP-binding protein UgpC [K10112; EC 7.5.2.-]
  GKE56_05575: extracellular solute-binding protein [K10117]
  GKE56_07325: extracellular solute-binding protein [K10117]
  GKE56_05570: ABC transporter permease subunit [K10118]
  GKE56_07305: ABC transporter permease subunit [K10118]
  GKE56_05565: ABC transporter permease subunit [K10119]
  GKE56_07300: ABC transporter permease subunit [K10119]
  GKE56_13370: ABC transporter permease subunit [K10228]
  GKE56_13365: ABC transporter permease subunit [K10229]
  GKE56_06215: extracellular solute-binding protein [K10236]
  GKE56_06220: ABC transporter permease subunit [K10237]
  GKE56_06225: ABC transporter permease subunit [K10238]
  GKE56_10885: substrate-binding domain-containing protein [K10546]
  GKE56_10875: sugar ABC transporter permease [K10547]
  GKE56_10880: ATP-binding cassette domain-containing protein [K10548; EC 7.5.2.-]
  GKE56_10435: MCE family protein [K02067]
  GKE56_10440: MCE family protein [K02067]
  GKE56_10455: MCE family protein [K02067]
  GKE56_10445: MCE family protein [K02067]
  GKE56_16125: MCE family protein [K02067]
  GKE56_10460: MCE family protein [K02067]
  GKE56_10465: ABC transporter permease [K02066]
  GKE56_10470: ABC transporter permease [K02066]
  GKE56_10475: ATP-binding cassette domain-containing protein [K02065]
  GKE56_00325: BMP family ABC transporter substrate-binding protein [K07335]
  GKE56_00330: ATP-binding cassette domain-containing protein [K23537]
  GKE56_05710: substrate-binding domain-containing protein [K10439]
  GKE56_14115: substrate-binding domain-containing protein [K10439]
  GKE56_14365: substrate-binding domain-containing protein [K10439]
  GKE56_05715: hypothetical protein [K10440]
  GKE56_14125: ABC transporter permease [K10440]
  GKE56_14355: ABC transporter permease [K10440]
  GKE56_14120: ATP-binding cassette domain-containing protein [K10441; EC 7.5.2.7]
  GKE56_14360: ATP-binding cassette domain-containing protein [K10441; EC 7.5.2.7]
  GKE56_05720: ATP-binding cassette domain-containing protein [K10441; EC 7.5.2.7]
  GKE56_13420: substrate-binding domain-containing protein [K10543]
  GKE56_13430: sugar ABC transporter permease [K10544]
  GKE56_13425: ATP-binding cassette domain-containing protein [K10545; EC 7.5.2.10]
  GKE56_12175: substrate-binding domain-containing protein [K10552]
  GKE56_12170: ABC transporter permease [K10553]
  GKE56_12165: ATP-binding cassette domain-containing protein [K10554]
  pstS (GKE56_14655): phosphate ABC transporter substrate-binding protein PstS [K02040]
  pstC (GKE56_14650): phosphate ABC transporter permease subunit PstC [K02037]
  pstA (GKE56_14645): phosphate ABC transporter permease PstA [K02038]
  GKE56_14640: phosphate ABC transporter ATP-binding protein [K02036; EC 7.3.2.1]
  GKE56_02790: transporter substrate-binding domain-containing protein [K10005]
  GKE56_02795: ATP-binding cassette domain-containing protein [K10008; EC 7.4.2.1]
  GKE56_13270: ATP-binding cassette domain-containing protein [K10010; EC 7.4.2.1]
  GKE56_04000: ABC transporter substrate-binding protein [K01999]
  GKE56_03995: branched-chain amino acid ABC transporter permease [K01997]
  GKE56_03990: branched-chain amino acid ABC transporter permease [K01998]
  GKE56_11515: ATP-binding cassette domain-containing protein [K01995]
  GKE56_03980: ATP-binding cassette domain-containing protein [K01996]
  GKE56_08905: ABC transporter substrate-binding protein [K15580]
  GKE56_08900: ABC transporter permease subunit [K15581]
  GKE56_08895: ABC transporter permease subunit [K15582]
  GKE56_08890: ATP-binding cassette domain-containing protein [K15583]
  GKE56_08885: dipeptide ABC transporter ATP-binding protein [K10823]
  GKE56_14035: ATP-binding cassette domain-containing protein [K10823]
  GKE56_02685: iron chelate uptake ABC transporter family permease subunit [K09816]
  GKE56_02690: ATP-binding cassette domain-containing protein [K09817; EC 7.2.2.20]
  GKE56_01815: cobalamin biosynthesis protein CbiM [K02007]
  cbiQ (GKE56_01810): cobalt ECF transporter T component CbiQ [K02008]
  GKE56_01805: ATP-binding cassette domain-containing protein [K02006]
  GKE56_04765: biotin transporter BioY [K03523]
  GKE56_06590: energy-coupling factor transporter transmembrane protein EcfT [K16785]
  GKE56_02460: ABC transporter [K09694]
  GKE56_02465: ABC transporter [K09694]
  GKE56_02455: ATP-binding cassette domain-containing protein [K09695]
  ftsE (GKE56_01520): cell division ATP-binding protein FtsE [K09812]
  GKE56_11565: ATP-binding cassette domain-containing protein [K18887]
  GKE56_11560: ATP-binding cassette domain-containing protein [K18888]

Name of this pathway: ABC transporters - Nostocoides sp. HKS02
KEGG pathway teh02010
Class: Environmental Information Processing > Membrane transport

The ATP-binding cassette (ABC) transporters form one of the largest known protein families, and are widespread in bacteria, archaea, and eukaryotes. They couple ATP hydrolysis to active transport of a wide variety of substrates such as ions, sugars, lipids, sterols, peptides, proteins, and drugs. The structure of a prokaryotic ABC transporter usually consists of three components; typically two integral membrane proteins each having six transmembrane segments, two peripheral proteins that bind and hydrolyze ATP, and a periplasmic (or lipoprotein) substrate-binding protein. Many of the genes for the three components form operons as in fact observed in many bacterial and archaeal genomes. On the other hand, in a typical eukaryotic ABC transporter, the membrane spanning protein and the ATP-binding protein are fused, forming a multi-domain protein with the membrane-spanning domain (MSD) and the nucleotide-binding domain (NBD).
